Organism: Lactobacillus porci. Proteins placed by automatic annotation (unreviewed entries).

Sub-pathway: L-homoserine from L-aspartate
Step 1 of 3: aspartate kinase (EC 2.7.2.4). Genes: FYJ62_02415 (A0A6A8MBL3), FYJ62_01835 (A0A6A8MC13)
  L-aspartate + ATP = 4-phospho-L-aspartate + ADP [RHEA:23776]
Step 3 of 3: homoserine dehydrogenase (EC 1.1.1.3). Genes: FYJ62_01840 (A0A6A8MCH5)
  L-homoserine + NADP(+) = L-aspartate 4-semialdehyde + NADPH + H(+) [RHEA:15761]

Sub-pathway: O-acetyl-L-homoserine from L-homoserine
Step 1 of 1: homoserine O-acetyltransferase (EC 2.3.1.31). Genes: metAA (FYJ62_02300, A0A6A8MC66)
  L-homoserine + acetyl-CoA = O-acetyl-L-homoserine + CoA [RHEA:13701]

Pathway: L-methionine biosynthesis via de novo pathway (amino-acid biosynthesis) in Lactobacillus porci.
